Organism: Corymbia citriodora

Inferred computationally, by protein orthology, from the curated rice pathway; names of forms and residue numbers follow that pathway's proteins.

Steps in order:

Step 1. Glucosamine-phosphate N-acetyltransferase
Reaction: Ac-CoA + GlcN6P => CoA-SH + AcGlcN6P
Location: cytosol
Catalysed by: gene-BT93_A0490, glucosamine 6-phosphate N-acetyltransferase activity (EC 2.3.1.4)
Where:
  Ac-CoA = acetyl-CoA(4-)
  GlcN6P = alpha-D-glucosamine 6-phosphate(1-)
  CoA-SH = coenzyme A(4-)
  AcGlcN6P = N-acetyl-D-glucosamine 6-phosphate(2-)
Next: step 2

Step 2. Phosphoacetylglucosamine mutase
Reaction: AcGlcN6P => AcGlcN1P
Location: cytosol
Catalysed by: gene-BT93_D1614, phosphoacetylglucosamine mutase activity (EC 5.4.2.3)
Where:
  AcGlcN1P = N-acetyl-alpha-D-glucosamine 1-phosphate(2-)

Genes (2): gene-BT93_A0490, gene-BT93_D1614

These steps make up the pathway: UDP-N-acetylgalactosamine biosynthesis
Plant Reactome R-CCI-1119386; GO: UDP-N-acetylgalactosamine biosynthetic process (GO:0019277)

Parent pathway: Secondary metabolism